Pathway: O-Antigen repeat unit biosynthesis - Streptomyces argyrophylli
KEGG pathway sarg00542
Organism: Streptomyces argyrophylli (Prokaryotes > Bacteria > Actinomycetota > Streptomyces)
Projected from a reference pathway through KEGG orthologs, so not all of it need apply to this organism.
Class: Metabolism > Glycan biosynthesis and metabolism

## Genes
* HKX69_10935: undecaprenyl/decaprenyl-phosphate alpha-N-acetylglucosaminyl 1-phosphate transferase [K02851; EC 2.7.8.33, 2.7.8.35]
* HKX69_16315: undecaprenyl/decaprenyl-phosphate alpha-N-acetylglucosaminyl 1-phosphate transferase [K02851; EC 2.7.8.33, 2.7.8.35]
